AMP biosynthesis via salvage pathway in Elizabethkingia meningoseptica

Class: Purine metabolism. Proteins placed by automatic annotation (unreviewed entries).

Sub-pathway: AMP from ADP
Step 1 of 1: adenylate kinase (EC 2.7.4.3). Genes: adk (BMF97_05805, A0A1V3U410)
  AMP + ATP = 2 ADP [RHEA:12973]

Sub-pathway: AMP from adenine
Step 1 of 1: adenine phosphoribosyltransferase (EC 2.4.2.7). Genes: apt (BMF97_11660, A0A1T3EWJ8)
  AMP + diphosphate = 5-phospho-alpha-D-ribose 1-diphosphate + adenine [RHEA:16609]
